Cell wall organisation > callose
Oryza brachyantha, MapMan bin assignment (PLAZA 5.0)

Identifier: 21.7
Parent bin: Cell wall organisation
Child terms with annotated genes: Cell wall organisation > callose > callose synthase (12); Cell wall organisation > callose > regulatory beta-1,3 glucanase (pdBG) (3)

Cell wall organisation > callose > callose synthase (12):
LOC102701738 LOC102713797 LOC102716834 LOC102717323 LOC102719496 OB01G28160 OB01G28230 OB01G40200 OB02G19340 OB03G12200 OB05G19440 OB06G10730

Cell wall organisation > callose > regulatory beta-1,3 glucanase (pdBG) (3):
- LOC102699700 (glucan endo-1,3-beta-glucosidase 1-like)
- LOC102704782 (glucan endo-1,3-beta-glucosidase 3)
- OB07G25570
